Organism: Bos taurus

Inferred computationally, by protein orthology, from the curated human pathway; names of forms and residue numbers follow that pathway's proteins.

Steps (the source gives no order):

Reaction 1: PIAS3 SUMOylates MITF with SUMO1
Inputs: 2 SUMO1:C93-UBE2I + MITF(1-526)
Outputs: 2 UBE2I + monoSUMO1-K289,423-MITF
Compartment: nucleoplasm
Catalysed by: PIAS3, SUMO transferase activity
Where:
  SUMO1:C93-UBE2I = complex of Homologues of UBE2I-G97-SUMO1, SUMO1-C93-UBE2I
  Homologues of UBE2I-G97-SUMO1 = any of UBE2I-G97-SUMO1 homologue A0A3Q1M137, UBE2I-G97-SUMO1 homologue A0A3Q1M4Y4
  UBE2I-G97-SUMO1 homologue A0A3Q1M137: with S-(glycyl)-L-cysteine (Cys-Gly) at 97
  UBE2I-G97-SUMO1 homologue A0A3Q1M4Y4: with S-(glycyl)-L-cysteine (Cys-Gly) at 97
  SUMO1-C93-UBE2I: with S-(glycyl)-L-cysteine (Cys-Gly) at 93
  monoSUMO1-K289,423-MITF: with sumoylated lysine at 289, sumoylated lysine at 423
References, PMID: 15507434
Follows, from another pathway: Transfer of SUMO1 from E1 to UBE2I (UBC9)

Reaction 2: UBE2I (UBC9), PIAS1 SUMOylate FOXL2 with SUMO1
Inputs: 3 SUMO1:C93-UBE2I + FOXL2
Outputs: 3 UBE2I + monoSUMO1-K25,K114,K150-FOXL2
Compartment: nucleoplasm
Catalysed by: UBE2I,PIAS1, SUMO transferase activity
Where:
  monoSUMO1-K25,K114,K150-FOXL2: with sumoylated lysine at 25, sumoylated lysine at 114, sumoylated lysine at 150
  UBE2I,PIAS1 = any of PIAS1, SUMO1:C93-UBE2I
References, PMID: 22022399, 19744555, 24390485, 20209145
Follows, from another pathway: Transfer of SUMO1 from E1 to UBE2I (UBC9)

Reaction 3: PIAS1,3,4 SUMOylate MTA1 with SUMO2,3
Inputs: 2 UBE2I:SUMO2,UBE2I:SUMO3 + MTA1
Outputs: 2 UBE2I + polySUMO2,3-K509-MTA1
Compartment: nucleoplasm
Catalysed by: PIAS1,3,4, SUMO transferase activity
Where:
  UBE2I:SUMO2,UBE2I:SUMO3 = any of SUMO2:UBE2I, SUMO3:UBE2I
  SUMO2:UBE2I = complex of UBE2I-G93-SUMO2, SUMO2-C93-UBE2I
  UBE2I-G93-SUMO2: with S-(glycyl)-L-cysteine (Cys-Gly) at 93
  SUMO2-C93-UBE2I: with S-(glycyl)-L-cysteine (Cys-Gly) at 93
  SUMO3:UBE2I = complex of UBE2I-G92-SUMO3, SUMO3-C93-UBE2I
  UBE2I-G92-SUMO3: with S-(glycyl)-L-cysteine (Cys-Gly) at 92
  SUMO3-C93-UBE2I: with S-(glycyl)-L-cysteine (Cys-Gly) at 93
  polySUMO2,3-K509-MTA1: with sumoylated lysine at 509
  PIAS1,3,4 = any of PIAS1, PIAS3, PIAS4
References, PMID: 21965678

Reaction 4: Conjugation of SUMO1 to TP53BP1
Inputs: SUMO1:C93-UBE2I + TP53BP1
Outputs: TP53BP1 {sumoylated lysine} + UBE2I
Compartment: nucleoplasm
Catalysed by: PIAS4, SUMO transferase activity
References, PMID: 25114211, 20016603
Follows, from another pathway: Transfer of SUMO1 from E1 to UBE2I (UBC9)

Reaction 5: PIAS1,2-1 SUMOylate HIC1 with SUMO1
Inputs: SUMO1:C93-UBE2I + HIC1
Outputs: UBE2I + monoSUMO1-K333-HIC1
Compartment: nucleoplasm
Catalysed by: PIAS1,2-1, SUMO transferase activity
Where:
  monoSUMO1-K333-HIC1: with sumoylated lysine at 333
  PIAS1,2-1 = any of PIAS1, PIAS2-1
References, PMID: 23417673, 20547755, 27935866, 17283066
Follows, from another pathway: Transfer of SUMO1 from E1 to UBE2I (UBC9)

Reaction 6: PIAS1 SUMOylates SP3 with SUMO2
Inputs: SP3 + 2 SUMO2:UBE2I
Outputs: 2 UBE2I + polySUMO2-K551-SP3
Compartment: nucleoplasm
Catalysed by: PIAS1, SUMO transferase activity
Where:
  polySUMO2-K551-SP3: with sumoylated lysine at 551
References, PMID: 25114211, 26073453, 18374648, 24782567, 12356736, 18617891, 21098080

Reaction 7: PIAS1 SUMOylates SP3 with SUMO1
Inputs: SUMO1:C93-UBE2I + SP3
Outputs: UBE2I + monoSUMO1-K551-SP3
Compartment: nucleoplasm
Catalysed by: PIAS1, SUMO transferase activity
Where:
  monoSUMO1-K551-SP3: with sumoylated lysine at 551
References, PMID: 15494207, 25114211, 15247228, 18374648, 12356736, 12419227, 18617891, 16781829
Follows, from another pathway: Transfer of SUMO1 from E1 to UBE2I (UBC9)

Reaction 8: SUMOylation of TFAP2C with SUMO1
Inputs: 2 SUMO1:C93-UBE2I + TFAP2C homodimer
Outputs: SUMO1:TFAP2C homodimer + 2 UBE2I
Compartment: nucleoplasm
Catalysed by: SUMO1:C93-UBE2I, SUMO transferase activity (active unit: UBE2I)
Where:
  TFAP2C homodimer = complex of 2 TFAP2C
  SUMO1:TFAP2C homodimer = complex of 2 monoSUMO1-K10-TFAP2C
  monoSUMO1-K10-TFAP2C: with sumoylated lysine at 10
References, PMID: 12072434
Follows, from another pathway: AP-2 (TFAP2) transcription factors form homo- and heterodimers; Transfer of SUMO1 from E1 to UBE2I (UBC9)

Genes (16): A0A3Q1M137, A0A3Q1M4Y4, FOXL2, HIC1, MITF, MTA1, PIAS1, PIAS2, PIAS3, PIAS4, SP3, SUMO2, SUMO3, TFAP2C, TP53BP1, UBE2I

Pathway: SUMOylation of transcription factors
Reactome R-BTA-3232118

Parent pathway: SUMO E3 ligases SUMOylate target proteins

References, PMID: 16095902, 15209380, 21892772, 19616654, 18031228, 19107415